Arginine and proline metabolism - Vibrio campbellii ATCC BAA-1116
KEGG pathway vca00330
Organism: Vibrio campbellii ATCC BAA-1116 (Prokaryotes > Bacteria > other Gammaproteobacteria > Vibrio)
Projected from a reference pathway through KEGG orthologs, so not all of it need apply to this organism.
Class: Metabolism > Amino acid metabolism

Proline biosynthesis, glutamate => proline (module M00015, complete in this genome):
(1) L-Glutamate => L-Glutamyl 5-phosphate. ATP + L-Glutamate <=> ADP + L-Glutamyl 5-phosphate (R00239, EC 2.7.2.11). Catalysed by glutamate 5-kinase: M892_07130.
(2) L-Glutamyl 5-phosphate => L-Glutamate 5-semialdehyde. L-Glutamate 5-semialdehyde + Orthophosphate + NADP+ <=> L-Glutamyl 5-phosphate + NADPH + H+ (R03313, EC 1.2.1.41). Catalysed by glutamate-5-semialdehyde dehydrogenase: M892_07125.
(3) L-Glutamate 5-semialdehyde <=> (S)-1-Pyrroline-5-carboxylate. L-Glutamate 5-semialdehyde <=> (S)-1-Pyrroline-5-carboxylate + H2O (R03314). Non-enzymatic.
(4) (S)-1-Pyrroline-5-carboxylate <=> L-Proline. L-Proline + NADP+ <=> (S)-1-Pyrroline-5-carboxylate + NADPH + H+ (R01251, EC 1.5.1.2). Catalysed by pyrroline-5-carboxylate reductase: M892_13225.

Proline degradation, proline => glutamate (module M00970, complete in this genome):
(1) L-Proline => (S)-1-Pyrroline-5-carboxylate. L-Proline + Quinone <=> (S)-1-Pyrroline-5-carboxylate + Hydroquinone (R01253, EC 1.5.5.2). Catalysed by RHH-type transcriptional regulator, proline utilization regulon repressor / proline dehydrogenase / delta 1-pyrroline-5-carboxylate dehydrogenase: M892_27515.
(2) (S)-1-Pyrroline-5-carboxylate <=> L-Glutamate 5-semialdehyde. L-Glutamate 5-semialdehyde <=> (S)-1-Pyrroline-5-carboxylate + H2O (R03314). Non-enzymatic.
(3) L-Glutamate 5-semialdehyde => L-Glutamate. L-Glutamate 5-semialdehyde + NADP+ + H2O <=> L-Glutamate + NADPH + H+ (R13148, EC 1.2.1.88). Catalysed by RHH-type transcriptional regulator, proline utilization regulon repressor / proline dehydrogenase / delta 1-pyrroline-5-carboxylate dehydrogenase: M892_27515.

Arginine succinyltransferase pathway, arginine => glutamate (module M00879, partly present):
(1) L-Arginine => N2-Succinyl-L-arginine. Succinyl-CoA + L-Arginine <=> CoA + N2-Succinyl-L-arginine (R00832, EC 2.3.1.109). Catalysed by arginine N-succinyltransferase: M892_12220.
(2) N2-Succinyl-L-arginine => N2-Succinyl-L-ornithine. Reaction R04189. No gene is listed for this step.
(3) N2-Succinyl-L-ornithine => N-Succinyl-L-glutamate 5-semialdehyde. Reaction R04217. No gene is listed for this step.
(4) N-Succinyl-L-glutamate 5-semialdehyde => N-Succinyl-L-glutamate. N-Succinyl-L-glutamate 5-semialdehyde + NAD+ + H2O <=> N-Succinyl-L-glutamate + NADH + H+ (R05049, EC 1.2.1.71). Catalysed by succinylglutamic semialdehyde dehydrogenase: astD (M892_12225).
(5) N-Succinyl-L-glutamate => L-Glutamate. N-Succinyl-L-glutamate + H2O <=> L-Glutamate + Succinate (R00411, EC 3.5.1.96). Catalysed by succinylglutamate desuccinylase: M892_02650.

Polyamine biosynthesis, arginine => agmatine => putrescine => spermidine (module M00133, partly present):
(1) L-Arginine => Agmatine. L-Arginine <=> Agmatine + CO2 (R00566, EC 4.1.1.19). Catalysed by arginine decarboxylase: M892_18820.
(2) Agmatine => Putrescine. Agmatine + H2O <=> Putrescine + Urea (R01157, EC 3.5.3.11). Catalysed by agmatinase: M892_18815.
(3) New starting compound: S-Adenosyl-L-methionine => S-Adenosylmethioninamine. Reaction R00178. No gene is listed for this step.
(4) S-Adenosylmethioninamine + Putrescine => Spermidine. Reaction R01920. No gene is listed for this step.

Further reactions:
  (S)-1-Pyrroline-5-carboxylate <=> L-Proline. L-Proline + NAD+ <=> (S)-1-Pyrroline-5-carboxylate + NADH + H+ (R01248, EC 1.5.1.2). Catalysed by pyrroline-5-carboxylate reductase: M892_13225.
  L-Ornithine => Putrescine. L-Ornithine <=> Putrescine + CO2 (R00670, EC 4.1.1.17). Catalysed by ornithine decarboxylase: M892_26935.
  Putrescine => N-Acetylputrescine. Acetyl-CoA + Putrescine <=> CoA + N-Acetylputrescine (R01154, EC 2.3.1.57). Catalysed by diamine N-acetyltransferase: M892_20280, M892_23410.
  L-Aspartate 4-semialdehyde + Putrescine => Carboxyspermidine. Putrescine + L-Aspartate 4-semialdehyde + NADPH + H+ <=> Carboxyspermidine + H2O + NADP+ (R09079, EC 1.5.1.43). Catalysed by carboxynorspermidine synthase: M892_17165.
  Carboxyspermidine => Spermidine. Carboxyspermidine <=> Spermidine + CO2 (R09081, EC 4.1.1.96). Catalysed by carboxynorspermidine decarboxylase: M892_17170.
  Creatinine => N-Methylhydantoin. Creatinine + H2O <=> N-Methylhydantoin + Ammonia (R02922, EC 3.5.4.21). Catalysed by cytosine/creatinine deaminase: M892_24750.
  L-Glutamate 5-semialdehyde => L-Glutamate. L-Glutamate 5-semialdehyde + NAD+ + H2O <=> L-Glutamate + NADH + H+ (R00245, EC 1.2.1.88). Catalysed by RHH-type transcriptional regulator, proline utilization regulon repressor / proline dehydrogenase / delta 1-pyrroline-5-carboxylate dehydrogenase: M892_27515.
  (S)-1-Pyrroline-5-carboxylate => L-Glutamate. (S)-1-Pyrroline-5-carboxylate + NAD+ + 2 H2O <=> L-Glutamate + NADH + H+ (R00707, EC 1.2.1.88). Catalysed by RHH-type transcriptional regulator, proline utilization regulon repressor / proline dehydrogenase / delta 1-pyrroline-5-carboxylate dehydrogenase: M892_27515.
  L-1-Pyrroline-3-hydroxy-5-carboxylate => Hydroxyproline. Hydroxyproline + NAD+ <=> L-1-Pyrroline-3-hydroxy-5-carboxylate + NADH + H+ (R03291, EC 1.5.1.2). Catalysed by pyrroline-5-carboxylate reductase: M892_13225.
  L-1-Pyrroline-3-hydroxy-5-carboxylate => Hydroxyproline. Hydroxyproline + NADP+ <=> L-1-Pyrroline-3-hydroxy-5-carboxylate + NADPH + H+ (R03293, EC 1.5.1.2). Catalysed by pyrroline-5-carboxylate reductase: M892_13225.
  L-4-Hydroxyglutamate semialdehyde => L-erythro-4-Hydroxyglutamate. L-erythro-4-Hydroxyglutamate + NADH + H+ <=> L-4-Hydroxyglutamate semialdehyde + NAD+ + H2O (R05051, EC 1.2.1.88). Catalysed by RHH-type transcriptional regulator, proline utilization regulon repressor / proline dehydrogenase / delta 1-pyrroline-5-carboxylate dehydrogenase: M892_27515.
  L-erythro-4-Hydroxyglutamate => (4R)-4-Hydroxy-2-oxoglutarate. L-erythro-4-Hydroxyglutamate + 2-Oxoglutarate <=> (4R)-4-Hydroxy-2-oxoglutarate + L-Glutamate (R05052, EC 2.6.1.1). Catalysed by aspartate aminotransferase: M892_23050.
  L-1-Pyrroline-3-hydroxy-5-carboxylate => L-erythro-4-Hydroxyglutamate. L-1-Pyrroline-3-hydroxy-5-carboxylate + NAD+ + 2 H2O <=> L-erythro-4-Hydroxyglutamate + NADH + H+ (R04444, EC 1.2.1.88). Catalysed by RHH-type transcriptional regulator, proline utilization regulon repressor / proline dehydrogenase / delta 1-pyrroline-5-carboxylate dehydrogenase: M892_27515.
  L-1-Pyrroline-3-hydroxy-5-carboxylate => L-erythro-4-Hydroxyglutamate. L-1-Pyrroline-3-hydroxy-5-carboxylate + NADP+ + 2 H2O <=> L-erythro-4-Hydroxyglutamate + NADPH + H+ (R04445, EC 1.2.1.88). Catalysed by RHH-type transcriptional regulator, proline utilization regulon repressor / proline dehydrogenase / delta 1-pyrroline-5-carboxylate dehydrogenase: M892_27515.
  1,3-Diaminopropane + L-Aspartate 4-semialdehyde => Carboxynorspermidine. 1,3-Diaminopropane + L-Aspartate 4-semialdehyde + NADPH + H+ <=> Carboxynorspermidine + H2O + NADP+ (R09080, EC 1.5.1.43). Catalysed by carboxynorspermidine synthase: M892_17165.
  Carboxynorspermidine => Norspermidine. Carboxynorspermidine <=> Norspermidine + CO2 (R09082, EC 4.1.1.96). Catalysed by carboxynorspermidine decarboxylase: M892_17170.

Compounds on the reference map, across all species:
Peptide; S-Adenosyl-L-methionine; Pyruvate; L-Glutamate; Glyoxylate; L-Arginine; L-Ornithine; Urea; Putrescine; L-Proline; Agmatine; Sarcosine; p-Coumaroyl-CoA; Creatine; Spermidine; 4-Aminobutanoate; Feruloyl-CoA; 5-Aminopentanoate; N-Carbamoylputrescine; L-Aspartate 4-semialdehyde; Nitric oxide; 4-Aminobutyraldehyde; Guanidinoacetate; Spermine; D-Proline; Creatinine; Homocarnosine; 1,3-Diaminopropane; 4-Guanidinobutanoate; N-Carbamoylsarcosine; 5-Amino-2-oxopentanoic acid; S-Adenosylmethioninamine; Hydroxyproline; L-Glutamate 5-semialdehyde; N-Acetyl-L-glutamate 5-semialdehyde; Nopaline; Phosphocreatine; N-Methylhydantoin; 4-Guanidinobutanal; N-Acetylputrescine; 4-Acetamidobutanoate; 4-Guanidinobutanamide; Phosphoguanidinoacetate; L-Glutamyl 5-phosphate; N2-Succinyl-L-arginine; Norspermidine; N2-Succinyl-L-ornithine; 1-Pyrroline-2-carboxylate; 5-Guanidino-2-oxopentanoate; (S)-1-Pyrroline-5-carboxylate; Octopine; L-1-Pyrroline-3-hydroxy-5-carboxylate; trans-3-Hydroxy-L-proline; N-Succinyl-L-glutamate; N-Succinyl-L-glutamate 5-semialdehyde; N(omega)-Hydroxyarginine; N4-Acetylaminobutanal; L-4-Hydroxyglutamate semialdehyde; L-Arginine phosphate; (4R)-4-Hydroxy-2-oxoglutarate; L-erythro-4-Hydroxyglutamate; Feruloylputrescine; gamma-L-Glutamylputrescine; gamma-Glutamyl-gamma-aminobutyraldehyde; 4-(L-gamma-Glutamylamino)butanoate; Carboxyspermidine; Carboxynorspermidine; p-Coumaroylputrescine; cis-3-Hydroxy-L-proline

Modules complete in this genome:
  Proline biosynthesis, glutamate => proline (M00015)
  Proline degradation, proline => glutamate (M00970)

Related pathways:
  Citrate cycle (TCA cycle); Arginine biosynthesis; Alanine, aspartate and glutamate metabolism; Glycine, serine and threonine metabolism; Cysteine and methionine metabolism; Lysine degradation; beta-Alanine metabolism; D-Amino acid metabolism; Glutathione metabolism; Glyoxylate and dicarboxylate metabolism; Butanoate metabolism; Pantothenate and CoA biosynthesis
